AGORA2 Rhodococcus rhodochrous ATCC 21198: Folate metabolism
Organism: Rhodococcus rhodochrous ATCC 21198
23 reactions and 21 genes.

1. 4-amino-4-deoxychorismate synthase (ADCS), EC 2.6.1.85
   chorismate + L-glutamine -> 4-amino-4-deoxychorismate + L-glutamate  (cytosol)
   Genes: (g.214743.CDS.4881 or g.214743.CDS.2879) or g.214743.CDS.2879 or g.214743.CDS.4881
   MetaNetX MNXR30623

2. 4-aminobenzoate synthase (ADCL), EC 4.1.3.38
   4-amino-4-deoxychorismate -> 4-Aminobenzoate + H+ + Pyruvate  (cytosol)
   Genes: g.214743.CDS.4502
   MetaNetX MNXR467

3. dihydropteroate synthase (DHPS), EC 2.5.1.15
   2-Amino-4-hydroxy-6-hydroxymethyl-7,8-dihydropteridine + 4-Aminobenzoate -> Dihydropteroate + H2O  (cytosol)
   Genes: g.214743.CDS.1842
   MetaNetX MNXR1587

4. dihydrofolate synthase (DHFS), EC 6.3.2.12
   ATP + Dihydropteroate + L-glutamate -> ADP + 7,8-Dihydrofolate + H+ + phosphate  (cytosol)
   Genes: g.214743.CDS.195 and g.214743.CDS.195
   MetaNetX MNXR32670

5. dihydrofolate reductase (DHFOR2), EC 1.5.1.3
   7,8-Dihydrofolate + NADP+ <-> Folate + NADPH  (cytosol)
   Genes: g.214743.CDS.953 or g.214743.CDS.3234 or g.214743.CDS.19 or g.214743.CDS.1539 or g.214743.CDS.1165 or g.214743.CDS.5062 or g.214743.CDS.1777
   MetaNetX MNXR2269

6. Dihydrofolate Reductase (DHFR), EC 1.5.1.3
   7,8-Dihydrofolate + H+ + NADPH <-> NADP+ + 5,6,7,8-Tetrahydrofolate  (cytosol)
   Genes: g.214743.CDS.5062 or g.214743.CDS.1165 or g.214743.CDS.1539 or g.214743.CDS.1777 or g.214743.CDS.953 or g.214743.CDS.19 or g.214743.CDS.3234
   Rhea 15012; KEGG R00939; MetaNetX MNXR97401

7. TetrahydrofolateL-glutamate gamma-ligase (ADP-forming) (FPGS_tm), EC 6.3.2.17
   ATP + L-glutamate + 5,6,7,8-Tetrahydrofolate -> ADP + H+ + phosphate + Tetrahydrofolyl-[Glu](2)  (cytosol)
   Genes: g.214743.CDS.195 and g.214743.CDS.195
   MetaNetX MNXR82872

8. Glutamate formiminotransferase (EC 2.1.2.5) @ Glutamate formyltransferase (GLUFORT)
   5-Formiminotetrahydrofolate + L-glutamate <-> N-Formimidoyl-L-glutamate + H+ + 5,6,7,8-Tetrahydrofolate  (cytosol)
   Genes: g.214743.CDS.4827
   MetaNetX MNXR32839

9. Glycine Cleavage System (GLYCL), EC 2.1.2.10
   Glycine + NAD+ + 5,6,7,8-Tetrahydrofolate -> CO2 + 5,10-Methylenetetrahydrofolate + NADH + Ammonium  (cytosol)
   Genes: g.214743.CDS.1009
   MetaNetX MNXR83036

10. methylenetetrahydrofolate reductase NADPH2 (METFR), EC 1.5.1.20
   5-Methyltetrahydrofolate + NADP+ <-> 2 H+ + 5,10-Methylenetetrahydrofolate + NADPH  (cytosol)
   Genes: g.214743.CDS.3069
   MetaNetX MNXR3645

11. Methylenetetrahydrofolate Dehydrogenase (NADP) (MTHFD), EC 1.5.1.5
   5,10-Methylenetetrahydrofolate + NADP+ <-> 5,10-Methenyltetrahydrofolate + NADPH  (cytosol)
   Genes: g.214743.CDS.5681 and g.214743.CDS.5681
   Rhea 22815; KEGG R01220; MetaNetX MNXR101749

12. aminomethyltransferase (FOMETR)
   5-formyltetrahydrofolate(2-) + H+ <-> H2O + 5,10-Methenyltetrahydrofolate  (cytosol)
   Genes: g.214743.CDS.1009
   MetaNetX MNXR2272

13. Methenyltetrahydrofolate Cyclohydrolase (MTHFC), EC 3.5.4.9
   H2O + 5,10-Methenyltetrahydrofolate <-> 10-Formyltetrahydrofolate + H+  (cytosol)
   Genes: g.214743.CDS.5681 and g.214743.CDS.5681
   Rhea 23703; KEGG R01655; MetaNetX MNXR101748

14. Folylpolyglutamate Synthetase (10Fthf) (FPGS7), EC 6.3.2.17
   10-Formyltetrahydrofolate + ATP + 4 L-glutamate -> 10-formyltetrahydrofolate-[Glu](5) + ADP + 3 H2O + H+ + phosphate  (cytosol)
   Genes: g.214743.CDS.195 and g.214743.CDS.195
   MetaNetX MNXR81305

15. formyltetrahydrofolate deformylase (FTHFD), EC 3.5.1.10
   10-Formyltetrahydrofolate + H2O -> Formate + H+ + 5,6,7,8-Tetrahydrofolate  (cytosol)
   Genes: g.214743.CDS.6062
   MetaNetX MNXR2317

16. dihydropteroate synthase (FOLD3), EC 2.5.1.15
   2-Amino-4-hydroxy-6-hydroxymethyl-7,8-dihydropteridine diphosphate + 4-Aminobenzoate -> Dihydropteroate + Diphosphate  (cytosol)
   Genes: g.214743.CDS.1842
   MetaNetX MNXR69004

17. dihydroneopterin aldolase (DHNPA), EC 4.1.2.25
   Dihydroneopterin -> 2-Amino-4-hydroxy-6-hydroxymethyl-7,8-dihydropteridine + glycolaldehyde  (cytosol)
   Genes: g.214743.CDS.1847
   MetaNetX MNXR1567

18. 2-amino-4-hydroxy-6-hydroxymethyldihydropteridine diphosphokinase (HPPK), EC 2.7.6.3
   2-Amino-4-hydroxy-6-hydroxymethyl-7,8-dihydropteridine + ATP -> 2-Amino-4-hydroxy-6-hydroxymethyl-7,8-dihydropteridine diphosphate + AMP + H+  (cytosol)
   Genes: g.214743.CDS.1922
   MetaNetX MNXR55638

19. 5-Formethyltetrahydrofolate Cyclo-Ligase (FTHFCL), EC 6.3.3.2
   5-formyltetrahydrofolate(2-) + ATP -> ADP + 5,10-Methenyltetrahydrofolate + phosphate  (cytosol)
   Genes: g.214743.CDS.1298
   Rhea 10491; KEGG R02301; MetaNetX MNXR99668

20. GTP 7, 8-8, 9-Dihydrolase (r0120), EC 3.5.4.16
   GTP + H2O -> Formamidopyrimidine nucleoside triphosphate  (cytosol)
   Genes: g.214743.CDS.1705
   MetaNetX MNXR2834

21. Formamidopyrimidine Nucleoside Triphosphate 7, 8-8, 9-Dihydrolase (r0775), EC 3.5.4.16
   Formamidopyrimidine nucleoside triphosphate + H2O -> 2,5-Diaminopyrimidine nucleoside triphosphate + Formate + H+  (cytosol)
   Genes: g.214743.CDS.1705
   MetaNetX MNXR85297

22. GTP 7, 8-8, 9-Dihydrolase (r0777), EC 3.5.4.16
   2,5-Diaminopyrimidine nucleoside triphosphate -> 2,5-Diamino-6-(5-triphosphoryl-3,4-trihydroxy-2-oxopentyl)- amino-4-oxopyrimidine  (cytosol)
   Genes: g.214743.CDS.1705
   MetaNetX MNXR74388

23. 2-Amino-4-Hydroxy-6- (Erythro-1, 2, 3-Trihydroxypropyl) Dihydropteridine Triphosphate 7, 8-8, 9-Dihydrolase (r0708), EC 3.5.4.16
   7,8-dihydroneopterin 3-triphosphate(4-) + H2O -> 2,5-Diamino-6-(5-triphosphoryl-3,4-trihydroxy-2-oxopentyl)- amino-4-oxopyrimidine  (cytosol)
   Genes: g.214743.CDS.1705
   MetaNetX MNXR74304